Organism: Egretta garzetta. Proteins placed by automatic annotation (unreviewed entries).

Member: glucosylceramidase (EC 3.2.1.45); galactosylceramidase (EC 3.2.1.46). Genes: Z169_02030 (A0A091IPZ9)
  beta-D-glucosyl-N-(9Z-octadecenoyl)-sphing-4E-enine + cholesterol = N-(9Z-octadecenoyl)-sphing-4-enine + cholesteryl 3-beta-D-glucoside [RHEA:58324]
  a beta-D-galactosyl-(1<->1')-N-acylsphing-4-enine + cholesterol = cholesteryl 3-beta-D-galactoside + an N-acylsphing-4-enine [RHEA:70235]
  1-(beta-D-galactosyl)-N-dodecanoylsphing-4-enine + cholesterol = cholesteryl 3-beta-D-galactoside + N-dodecanoylsphing-4-enine [RHEA:70255]
  cholesteryl 3-beta-D-glucoside + H2O = cholesterol + D-glucose [RHEA:11956]
  a beta-D-glucosyl-(1<->1')-N-acylsphing-4-enine + H2O = an N-acylsphing-4-enine + D-glucose [RHEA:13269]
  a beta-D-glucosyl-(1<->1')-N-acylsphing-4-enine + cholesterol = cholesteryl 3-beta-D-glucoside + an N-acylsphing-4-enine [RHEA:58264]
  a beta-D-galactosyl-(1<->1')-N-acylsphing-4-enine + H2O = D-galactose + an N-acylsphing-4-enine [RHEA:14297]
  beta-D-glucosyl-(1<->1)-N-octadecanoylsphing-4-enine + cholesterol = cholesteryl 3-beta-D-glucoside + N-octadecanoylsphing-4-enine [RHEA:70311]
  a beta-D-xylosyl-(1<->1')-N-acylsphing-4-enine + cholesterol = cholesteryl 3-beta-D-xyloside + an N-acylsphing-4-enine [RHEA:70239]
  beta-D-glucosyl-N-octanoylsphing-4E-enine + cholesterol = N-octanoylsphing-4-enine + cholesteryl 3-beta-D-glucoside [RHEA:70303]
  beta-D-glucosyl-(1<->1')-N-(15Z-tetracosenoyl)-sphing-4-enine + cholesterol = N-(15Z-tetracosenoyl)-sphing-4-enine + cholesteryl 3-beta-D-glucoside [RHEA:70315]
  beta-D-xylosyl-(1<->1')-N-(9Z-octadecenoyl)-sphing-4-enine + cholesterol = cholesteryl 3-beta-D-xyloside + N-(9Z-octadecenoyl)-sphing-4-enine [RHEA:70251]
  beta-D-glucosyl-N-dodecanoylsphing-4-enine + cholesterol = N-dodecanoylsphing-4-enine + cholesteryl 3-beta-D-glucoside [RHEA:70307]
Other members. Genes: Z169_06986 (A0A091JCN1)

Pathway: cholesterol metabolism (steroid metabolism) in Egretta garzetta.
